Pathway: Pantothenate and CoA biosynthesis - Azospirillum oryzae
KEGG pathway aoz00770
Organism: Azospirillum oryzae (Prokaryotes > Bacteria > Alphaproteobacteria > Azospirillum)
Derived from the reference map by orthology, which does not show that the pathway is active here.
Only part of this genome's gene assignments is listed here.
Class: Metabolism > Metabolism of cofactors and vitamins

Pantothenate biosynthesis, valine/L-aspartate => pantothenate (module M00119, complete in this genome):
1. L-Valine <=> 3-Methyl-2-oxobutanoic acid. L-Valine + 2-Oxoglutarate <=> 3-Methyl-2-oxobutanoic acid + L-Glutamate (R01214, EC 2.6.1.42). Catalysed by branched-chain amino acid aminotransferase: HUE56_01750, HUE56_11150.
2. 3-Methyl-2-oxobutanoic acid => 2-Dehydropantoate. 5,10-Methylenetetrahydrofolate + 3-Methyl-2-oxobutanoic acid + H2O <=> Tetrahydrofolate + 2-Dehydropantoate (R01226, EC 2.1.2.11). Catalysed by 3-methyl-2-oxobutanoate hydroxymethyltransferase: panB (HUE56_14740).
3. 2-Dehydropantoate <=> (R)-Pantoate. (R)-Pantoate + NADP+ <=> 2-Dehydropantoate + NADPH + H+ (R02472, EC 1.1.1.169). Catalysed by 2-dehydropantoate 2-reductase: HUE56_27240.
4. New starting compound: L-Aspartate => beta-Alanine. L-Aspartate <=> beta-Alanine + CO2 (R00489, EC 4.1.1.11). Catalysed by aspartate 1-decarboxylase: HUE56_27780.
5. (R)-Pantoate + beta-Alanine => Pantothenate. ATP + (R)-Pantoate + beta-Alanine <=> AMP + Diphosphate + Pantothenate (R02473, EC 6.3.2.1). Catalysed by pantoate--beta-alanine ligase: HUE56_27165.

Coenzyme A biosynthesis, pantothenate => CoA (module M00120, complete in this genome):
1. Pantothenate => D-4'-Phosphopantothenate. ATP + Pantothenate <=> ADP + D-4'-Phosphopantothenate (R03018, EC 2.7.1.33). Catalysed by type III pantothenate kinase: HUE56_13975.
2. D-4'-Phosphopantothenate => (R)-4'-Phosphopantothenoyl-L-cysteine. CTP + D-4'-Phosphopantothenate + L-Cysteine <=> CMP + Diphosphate + (R)-4'-Phosphopantothenoyl-L-cysteine (R04231, EC 6.3.2.5). Catalysed by phosphopantothenoylcysteine decarboxylase / phosphopantothenate---cysteine ligase: coaBC (HUE56_09590).
3. (R)-4'-Phosphopantothenoyl-L-cysteine => Pantetheine 4'-phosphate. (R)-4'-Phosphopantothenoyl-L-cysteine <=> Pantetheine 4'-phosphate + CO2 (R03269, EC 4.1.1.36). Catalysed by phosphopantothenoylcysteine decarboxylase / phosphopantothenate---cysteine ligase: coaBC.
4. Pantetheine 4'-phosphate <=> Dephospho-CoA. ATP + Pantetheine 4'-phosphate <=> Diphosphate + Dephospho-CoA (R03035, EC 2.7.7.3). Catalysed by pantetheine-phosphate adenylyltransferase: coaD (HUE56_17600).
5. Dephospho-CoA => CoA. ATP + Dephospho-CoA <=> ADP + CoA (R00130, EC 2.7.1.24). Catalysed by dephospho-CoA kinase: HUE56_10390.

Pyrimidine degradation, uracil => beta-alanine, thymine => 3-aminoisobutanoate (module M00046, complete in this genome):
1. Uracil <=> 5,6-Dihydrouracil. 5,6-Dihydrouracil + NAD+ <=> Uracil + NADH + H+ (R00977, EC 1.3.1.1). Catalysed by dihydropyrimidine dehydrogenase (NAD+) subunit PreT: HUE56_07130; dihydropyrimidine dehydrogenase (NAD+) subunit PreA: preA (HUE56_07125).
2. 5,6-Dihydrouracil => 3-Ureidopropionate. 5,6-Dihydrouracil + H2O <=> 3-Ureidopropionate (R02269, EC 3.5.2.2). Catalysed by dihydropyrimidinase: hydA (HUE56_07110).
3. 3-Ureidopropionate => beta-Alanine. 3-Ureidopropionate + H2O <=> beta-Alanine + CO2 + Ammonia (R00905, EC 3.5.1.6). Catalysed by beta-ureidopropionase / N-carbamoyl-L-amino-acid hydrolase: HUE56_07120.
4. New starting compound: Thymine => (R)-5,6-Dihydrothymine. (R)-5,6-Dihydrothymine + NAD+ <=> Thymine + NADH + H+ (R11026, EC 1.3.1.1). Catalysed by dihydropyrimidine dehydrogenase (NAD+) subunit PreT: HUE56_07130; dihydropyrimidine dehydrogenase (NAD+) subunit PreA: preA.
5. (R)-5,6-Dihydrothymine => (R)-3-Ureidoisobutyrate. (R)-5,6-Dihydrothymine + H2O <=> (R)-3-Ureidoisobutyrate (R03055, EC 3.5.2.2). Catalysed by dihydropyrimidinase: hydA.
6. (R)-3-Ureidoisobutyrate => (R)-3-Amino-2-methylpropanoate. (R)-3-Ureidoisobutyrate + H2O <=> (R)-3-Amino-2-methylpropanoate + CO2 + Ammonia (R04666, EC 3.5.1.6). Catalysed by beta-ureidopropionase / N-carbamoyl-L-amino-acid hydrolase: HUE56_07120.

Further reactions:
* 3-Aminopropanal => beta-Alanine. 3-Aminopropanal + NAD+ + H2O <=> beta-Alanine + NADH + H+ (R00904, EC 1.2.1.3). Catalysed by aldehyde dehydrogenase (NAD+): HUE56_02245, HUE56_23330.
* Pantetheine 4'-phosphate <=> Dephospho-CoA. Dephospho-CoA + H2O <=> Pantetheine 4'-phosphate + AMP (R03036, EC 3.6.1.9). Catalysed by nucleoside triphosphate diphosphatase: mazG (HUE56_02775).
* CoA + Apo-[acyl-carrier protein] => Acyl-carrier protein + Adenosine 3',5'-bisphosphate. CoA + Apo-[acyl-carrier protein] <=> Adenosine 3',5'-bisphosphate + Acyl-carrier protein (R01625, EC 2.7.8.-). Catalysed by 4'-phosphopantetheinyl transferase: HUE56_05485.
* Pyruvate => (S)-2-Acetolactate. (S)-2-Acetolactate + CO2 <=> 2 Pyruvate (R00226, EC 2.2.1.6). Catalysed by acetolactate synthase I/II/III large subunit: HUE56_02040, HUE56_13740, HUE56_25760; acetolactate synthase I/III small subunit: ilvN (HUE56_13745).
* (S)-2-Acetolactate => (R)-2,3-Dihydroxy-3-methylbutanoate. (R)-2,3-Dihydroxy-3-methylbutanoate + NADP+ <=> (S)-2-Acetolactate + NADPH + H+ (R04439, EC 1.1.1.86). Catalysed by ketol-acid reductoisomerase: ilvC (HUE56_13760).
* (R)-2,3-Dihydroxy-3-methylbutanoate => 3-Methyl-2-oxobutanoic acid. (R)-2,3-Dihydroxy-3-methylbutanoate <=> 3-Methyl-2-oxobutanoic acid + H2O (R04441, EC 4.2.1.9). Catalysed by dihydroxy-acid dehydratase: ilvD (HUE56_05815).
* Pantetheine => Pantetheine 4'-phosphate. ATP + Pantetheine <=> ADP + Pantetheine 4'-phosphate (R02971, EC 2.7.1.33). Catalysed by type III pantothenate kinase: HUE56_13975.
* N-((R)-Pantothenoyl)-L-cysteine => (R)-4'-Phosphopantothenoyl-L-cysteine. ATP + N-((R)-Pantothenoyl)-L-cysteine <=> ADP + (R)-4'-Phosphopantothenoyl-L-cysteine (R04391, EC 2.7.1.33). Catalysed by type III pantothenate kinase: HUE56_13975.

Modules complete in this genome:
* Valine/isoleucine biosynthesis, pyruvate => valine / 2-oxobutanoate => isoleucine (M00019)
* Pyrimidine degradation, uracil => beta-alanine, thymine => 3-aminoisobutanoate (M00046)
* Pantothenate biosynthesis, valine/L-aspartate => pantothenate (M00119)
* Coenzyme A biosynthesis, pantothenate => CoA (M00120)
